L-histidine biosynthesis in Halorubrum saccharovorum DSM 1137

Class: Amino-acid biosynthesis. Proteins placed by automatic annotation (unreviewed entries).

Sub-pathway: L-histidine from 5-phospho-alpha-D-ribose 1-diphosphate
Step 1 of 9: ATP phosphoribosyltransferase (EC 2.4.2.17). Genes: hisG (C471_07205, M0DZK9)
  1-(5-phospho-beta-D-ribosyl)-ATP + diphosphate = 5-phospho-alpha-D-ribose 1-diphosphate + ATP [RHEA:18473]
Step 2 of 9: phosphoribosyl-ATP diphosphatase (EC 3.6.1.31). Genes: hisE (C471_11526, M0DUB8)
  1-(5-phospho-beta-D-ribosyl)-ATP + H2O = 1-(5-phospho-beta-D-ribosyl)-5'-AMP + diphosphate + H(+) [RHEA:22828]
Step 3 of 9: phosphoribosyl-AMP cyclohydrolase (EC 3.5.4.19). Genes: hisI (C471_04410, M0E7A8)
  1-(5-phospho-beta-D-ribosyl)-5'-AMP + H2O = 1-(5-phospho-beta-D-ribosyl)-5-[(5-phospho-beta-D-ribosylamino)methylideneamino]imidazole-4-carboxamide [RHEA:20049]
Step 4 of 9: 1-(5-phosphoribosyl)-5-[(5-phosphoribosylamino)methylideneamino]imidazole-4-carboxamide isomerase (EC 5.3.1.16). Genes: hisA (C471_07821, M0E2W1)
  1-(5-phospho-beta-D-ribosyl)-5-[(5-phospho-beta-D-ribosylamino)methylideneamino]imidazole-4-carboxamide = 5-[(5-phospho-1-deoxy-D-ribulos-1-ylimino)methylamino]-1-(5-phospho-beta-D-ribosyl)imidazole-4-carboxamide [RHEA:15469]
Step 5 of 9: imidazole glycerol-phosphate synthase (EC 4.3.2.10). Genes: hisF (C471_12556, M0DR18)
  5-[(5-phospho-1-deoxy-D-ribulos-1-ylimino)methylamino]-1-(5-phospho-beta-D-ribosyl)imidazole-4-carboxamide + L-glutamine = D-erythro-1-(imidazol-4-yl)glycerol 3-phosphate + 5-amino-1-(5-phospho-beta-D-ribosyl)imidazole-4-carboxamide + L-glutamate + H(+) [RHEA:24793]
Step 5 of 9: imidazole glycerol-phosphate synthase (EC 4.3.2.10); glutaminase (EC 3.5.1.2). Genes: hisH (C471_11466, M0DSP3)
  5-[(5-phospho-1-deoxy-D-ribulos-1-ylimino)methylamino]-1-(5-phospho-beta-D-ribosyl)imidazole-4-carboxamide + L-glutamine = D-erythro-1-(imidazol-4-yl)glycerol 3-phosphate + 5-amino-1-(5-phospho-beta-D-ribosyl)imidazole-4-carboxamide + L-glutamate + H(+) [RHEA:24793]
  L-glutamine + H2O = L-glutamate + NH4(+) [RHEA:15889]
Step 6 of 9: imidazoleglycerol-phosphate dehydratase (EC 4.2.1.19). Genes: hisB (C471_07836, M0E145)
  D-erythro-1-(imidazol-4-yl)glycerol 3-phosphate = 3-(imidazol-4-yl)-2-oxopropyl phosphate + H2O [RHEA:11040]
Step 7 of 9: histidinol-phosphate transaminase (EC 2.6.1.9). Genes: hisC (C471_00765, M0E989)
  L-histidinol phosphate + 2-oxoglutarate = 3-(imidazol-4-yl)-2-oxopropyl phosphate + L-glutamate [RHEA:23744]
Step 8 of 9: histidinol-phosphatase (EC 3.1.3.15). Genes: C471_00715 (M0E980)
  L-histidinol phosphate + H2O = L-histidinol + phosphate [RHEA:14465]
Step 9 of 9: histidinol dehydrogenase (EC 1.1.1.23). Genes: hisD (C471_06538, M0E052)
  L-histidinol + 2 NAD(+) + H2O = L-histidine + 2 NADH + 3 H(+) [RHEA:20641]
